UMP biosynthesis via de novo pathway in Mycetocola zhujimingii

Class: Pyrimidine metabolism. Proteins placed by automatic annotation (unreviewed entries).

Sub-pathway: (S)-dihydroorotate from bicarbonate
Step 1 of 3: carbamoyl-phosphate synthase (glutamine-hydrolyzing) (EC 6.3.5.5); glutaminase (EC 3.5.1.2). Genes: carA (DF223_01145, A0A2U1TGI4)
  hydrogencarbonate + L-glutamine + 2 ATP + H2O = carbamoyl phosphate + L-glutamate + 2 ADP + phosphate + 2 H(+) [RHEA:18633]
  L-glutamine + H2O = L-glutamate + NH4(+) [RHEA:15889]
Step 1 of 3: carbamoyl-phosphate synthase (glutamine-hydrolyzing) (EC 6.3.5.5); carbamoyl-phosphate synthase (ammonia) (EC 6.3.4.16). Genes: carB (DF223_01140, A0A2U1TGI1)
  hydrogencarbonate + L-glutamine + 2 ATP + H2O = carbamoyl phosphate + L-glutamate + 2 ADP + phosphate + 2 H(+) [RHEA:18633]
  hydrogencarbonate + NH4(+) + 2 ATP = carbamoyl phosphate + 2 ADP + phosphate + 2 H(+) [RHEA:18029]
Step 2 of 3: aspartate carbamoyltransferase (EC 2.1.3.2). Genes: pyrB (DF223_01160, A0A2U1TGH8)
  carbamoyl phosphate + L-aspartate = N-carbamoyl-L-aspartate + phosphate + H(+) [RHEA:20013]
Step 3 of 3: dihydroorotase (EC 3.5.2.3). Genes: pyrC (DF223_01155, A0A2U1TGH6)
  (S)-dihydroorotate + H2O = N-carbamoyl-L-aspartate + H(+) [RHEA:24296]

Sub-pathway: orotate from (S)-dihydroorotate (quinone route)
Step 1 of 1: dihydroorotate dehydrogenase (quinone) (EC 1.3.5.2). Genes: pyrD (DF223_00365, A0A2U1TI78)
  (S)-dihydroorotate + a quinone = orotate + a quinol [RHEA:30187]

Sub-pathway: UMP from orotate
Step 1 of 2: orotate phosphoribosyltransferase (EC 2.4.2.10). Genes: pyrE (DF223_11190, A0A2U1TBB8)
  orotidine 5'-phosphate + diphosphate = orotate + 5-phospho-alpha-D-ribose 1-diphosphate [RHEA:10380]
Step 2 of 2: orotidine-5'-phosphate decarboxylase (EC 4.1.1.23). Genes: pyrF (DF223_01135, A0A2U1TGT3)
  orotidine 5'-phosphate + H(+) = UMP + CO2 [RHEA:11596]
